L-arabinose degradation via L-ribulose in Streptomyces jeddahensis

Class: Carbohydrate degradation. Proteins placed by automatic annotation (unreviewed entries).

Sub-pathway: D-xylulose 5-phosphate from L-arabinose (bacterial route)
Step 1 of 3: L-arabinose isomerase (EC 5.3.1.4). Genes: araA (STSP_23680, A0A177HUV3)
  beta-L-arabinopyranose = L-ribulose [RHEA:14821]
Step 2 of 3: ribulokinase (EC 2.7.1.16). Genes: araB_1 (STSP_23690, A0A177HW05)
  L-ribulose + ATP = L-ribulose 5-phosphate + ADP + H(+) [RHEA:22072]
  D-ribulose + ATP = D-ribulose 5-phosphate + ADP + H(+) [RHEA:17601]
